Organism: Bacillus selenitireducens MLS10, genome GCF_000093085.1 (Bacilli); 3 of 6 orthologous groups of one pathway present.

- PpsA, Phosphoenolpyruvate synthase/pyruvate phosphate dikinase (COG0574; EC 2.7.9.1;EC 2.7.9.2): BSEL_RS05000 (WP_013171917.1, 885 aa), BSEL_RS13330 (WP_013173548.1, 882 aa)
- FbpC, Fructose-1,6-bisphosphatase (COG3855; EC 3.1.3.11): BSEL_RS14985 (WP_013173850.1, 643 aa)
- SuhB, Archaeal fructose-1,6-bisphosphatase (COG0483; EC 3.1.3.11): BSEL_RS08310 (WP_013172548.1, 284 aa)
Not found in this genome: PckA (COG1866), PckG (COG1274), Fbp (COG0158)

Pathway or system: Gluconeogenesis.
